Organism: Citricoccus muralis. Proteins placed by automatic annotation (unreviewed entries).

Sub-pathway: 3,4-dihydroxybenzoate from 3-dehydroquinate
Step 2 of 2: 3-dehydroshikimate dehydratase (EC 4.2.1.118). Genes: C8E99_2208 (A0A3D9LGZ9)
  3-dehydroshikimate = 3,4-dihydroxybenzoate + H2O [RHEA:24848]

Pathway: 3,4-dihydroxybenzoate biosynthesis (aromatic compound metabolism) in Citricoccus muralis.
